Organism: Salvia bowleyana
Source: MapMan bin assignment (PLAZA 5.0)

Genes assigned to this bin (1):
- SalBow2G1878

MapMan bin: RNA processing > messenger ribonucleoparticle (mRNP) export > TREX/THO mRNP trafficking complex > THO subcomplex > component THOC2/Tho2
Identifier: 16.10.1.1.2
Parent bin: RNA processing > messenger ribonucleoparticle (mRNP) export > TREX/THO mRNP trafficking complex > THO subcomplex
